Protein neddylation in Labrus bergylta

Class: Protein modification. Proteins placed by automatic annotation (unreviewed entries).

Other members. Genes: ENSLBEG00000011347.1 (A0A3Q3F487), ENSLBEG00000011704.1 (A0A3Q3F5G6), ENSLBEG00000026172.1 (A0A3Q3GM45)
